RNA biosynthesis > RNA polymerase II-dependent transcription > transcription initiation > SNAP snRNA transcription factor complex
Chara braunii, MapMan bin assignment (PLAZA 5.0)

Identifier: 15.3.3.7
Parent bin: RNA biosynthesis > RNA polymerase II-dependent transcription > transcription initiation
Child terms with annotated genes: RNA biosynthesis > RNA polymerase II-dependent transcription > transcription initiation > SNAP snRNA transcription factor complex > component SNAPC1 (1); RNA biosynthesis > RNA polymerase II-dependent transcription > transcription initiation > SNAP snRNA transcription factor complex > component SNAPC4 (1)

RNA biosynthesis > RNA polymerase II-dependent transcription > transcription initiation > SNAP snRNA transcription factor complex > component SNAPC1 (1):
CBR_g54313

RNA biosynthesis > RNA polymerase II-dependent transcription > transcription initiation > SNAP snRNA transcription factor complex > component SNAPC4 (1):
CBR_g2811
